Lipopolysaccharide biosynthesis in Sphingobium psychrophilum

Class: Bacterial outer membrane biogenesis. Proteins placed by automatic annotation (unreviewed entries).

Member: 3-deoxy-8-phosphooctulonate synthase (EC 2.5.1.55). Genes: kdsA (HHL08_13040, A0A7X9WWA7)
  D-arabinose 5-phosphate + phosphoenolpyruvate + H2O = 3-deoxy-alpha-D-manno-2-octulosonate-8-phosphate + phosphate [RHEA:14053]
